A KEGG organism pathway
Organism: Marivirga tractuosa (Prokaryotes > Bacteria > Bacteroidota > Marivirga)
Genes are placed on KEGG's reference pathway by orthology. The organism may not use every step.

[Reactions]
  OPC8-CoA => trans-2-Enoyl-OPC8-CoA. OPC8-CoA + FAD <=> trans-2-Enoyl-OPC8-CoA + FADH2 (R07888, EC 1.3.3.6). Catalysed by acyl-CoA oxidase: Ftrac_1371.
  3-Oxo-OPC8-CoA => OPC6-CoA. OPC6-CoA + Acetyl-CoA <=> CoA + 3-Oxo-OPC8-CoA (R07891, EC 2.3.1.16). Catalysed by acetyl-CoA acyltransferase: Ftrac_1684.
  OPC6-CoA => trans-2-Enoyl-OPC6-CoA. OPC6-CoA + FAD <=> trans-2-Enoyl-OPC6-CoA + FADH2 (R07892, EC 1.3.3.6). Catalysed by acyl-CoA oxidase: Ftrac_1371.
  3-Oxo-OPC6-CoA => OPC4-CoA. OPC4-CoA + Acetyl-CoA <=> CoA + 3-Oxo-OPC6-CoA (R07895, EC 2.3.1.16). Catalysed by acetyl-CoA acyltransferase: Ftrac_1684.
  OPC4-CoA => trans-2-Enoyl-OPC4-CoA. OPC4-CoA + FAD <=> trans-2-Enoyl-OPC4-CoA + FADH2 (R07896, EC 1.3.3.6). Catalysed by acyl-CoA oxidase: Ftrac_1371.
  3-Oxo-OPC4-CoA => (+)-7-Isojasmonic acid CoA. (+)-7-Isojasmonic acid CoA + Acetyl-CoA <=> CoA + 3-Oxo-OPC4-CoA (R07899, EC 2.3.1.16). Catalysed by acetyl-CoA acyltransferase: Ftrac_1684.

This pathway is alpha-Linolenic acid metabolism - Marivirga tractuosa.
KEGG pathway mtt00592
Class: Metabolism > Lipid metabolism
